UDP-alpha-D-xylose biosynthesis in Perkinsus olseni

Class: Nucleotide-sugar biosynthesis. Proteins placed by automatic annotation (unreviewed entries).

Sub-pathway: UDP-alpha-D-xylose from UDP-alpha-D-glucuronate
Step 1 of 1: UDP-glucuronate decarboxylase (EC 4.1.1.35). Genes: UXS1_1 (FOZ63_010006, A0A7J6Q1C2), UXS1_2 (FOZ63_030046, A0A7J6SR44), UXS1_3 (FOZ63_033067, A0A7J6UA45)
  UDP-alpha-D-glucuronate + H(+) = UDP-alpha-D-xylose + CO2 [RHEA:23916]
